# Biosynthesis of unsaturated fatty acids - Leptopilina boulardi
KEGG pathway lbd01040
Organism: Leptopilina boulardi (Eukaryotes > Animals > Insects > Hymenoptera)
The steps and any description are KEGG's general ones. This genome's genes are matched to them by orthology.
Only part of this genome's gene assignments is listed here.
Class: Metabolism > Lipid metabolism

beta-Oxidation, peroxisome, VLCFA (module M00861, complete in this genome):
1. (6Z,9Z,12Z,15Z,18Z,21Z)-Tetracosahexaenoyl-CoA => (2E,6Z,9Z,12Z,15Z,18Z,21Z)-Tetracosaheptaenoyl-CoA. (6Z,9Z,12Z,15Z,18Z,21Z)-Tetracosahexaenoyl-CoA + Oxygen <=> (2E,6Z,9Z,12Z,15Z,18Z,21Z)-Tetracosaheptaenoyl-CoA + Hydrogen peroxide (R07934, EC 1.3.3.6). Catalysed by acyl-CoA oxidase: 127287327.
2. (2E,6Z,9Z,12Z,15Z,18Z,21Z)-Tetracosaheptaenoyl-CoA => (3R,6Z,9Z,12Z,15Z,18Z,21Z)-3-Hydroxytetracosahexaenoyl-CoA. (3R,6Z,9Z,12Z,15Z,18Z,21Z)-3-Hydroxytetracosahexaenoyl-CoA <=> (2E,6Z,9Z,12Z,15Z,18Z,21Z)-Tetracosaheptaenoyl-CoA + H2O (R07935, EC 4.2.1.119). Catalysed by (3R)-3-hydroxyacyl-CoA dehydrogenase / 3a,7a,12a-trihydroxy-5b-cholest-24-enoyl-CoA hydratase / enoyl-CoA hydratase 2: Mfe2 (127277949).
3. (3R,6Z,9Z,12Z,15Z,18Z,21Z)-3-Hydroxytetracosahexaenoyl-CoA => (6Z,9Z,12Z,15Z,18Z,21Z)-3-Oxotetracosahexaenoyl-CoA. (3R,6Z,9Z,12Z,15Z,18Z,21Z)-3-Hydroxytetracosahexaenoyl-CoA + NAD+ <=> (6Z,9Z,12Z,15Z,18Z,21Z)-3-Oxotetracosahexaenoyl-CoA + NADH + H+ (R07936, EC 1.1.1.-). Catalysed by (3R)-3-hydroxyacyl-CoA dehydrogenase / 3a,7a,12a-trihydroxy-5b-cholest-24-enoyl-CoA hydratase / enoyl-CoA hydratase 2: Mfe2.
4. (6Z,9Z,12Z,15Z,18Z,21Z)-3-Oxotetracosahexaenoyl-CoA => (4Z,7Z,10Z,13Z,16Z,19Z)-Docosahexaenoyl-CoA. (4Z,7Z,10Z,13Z,16Z,19Z)-Docosahexaenoyl-CoA + Acetyl-CoA <=> CoA + (6Z,9Z,12Z,15Z,18Z,21Z)-3-Oxotetracosahexaenoyl-CoA (R07937, EC 2.3.1.176). Catalysed by sterol carrier protein 2: ScpX (127283747).
5. New starting compound: (6Z,9Z,12Z,15Z,18Z)-Tetracosapentaenoyl-CoA => (2E,6Z,9Z,12Z,15Z,18Z)-Tetracosahexaenoyl-CoA. (6Z,9Z,12Z,15Z,18Z)-Tetracosapentaenoyl-CoA + Oxygen <=> (2E,6Z,9Z,12Z,15Z,18Z)-Tetracosahexaenoyl-CoA + Hydrogen peroxide (R07950, EC 1.3.3.6). Catalysed by acyl-CoA oxidase: 127287327.
6. (2E,6Z,9Z,12Z,15Z,18Z)-Tetracosahexaenoyl-CoA => (3R,6Z,9Z,12Z,15Z,18Z)-3-Hydroxytetracosapentaenoyl-CoA. (3R,6Z,9Z,12Z,15Z,18Z)-3-Hydroxytetracosapentaenoyl-CoA <=> (2E,6Z,9Z,12Z,15Z,18Z)-Tetracosahexaenoyl-CoA + H2O (R07951, EC 4.2.1.119). Catalysed by (3R)-3-hydroxyacyl-CoA dehydrogenase / 3a,7a,12a-trihydroxy-5b-cholest-24-enoyl-CoA hydratase / enoyl-CoA hydratase 2: Mfe2.
7. (3R,6Z,9Z,12Z,15Z,18Z)-3-Hydroxytetracosapentaenoyl-CoA => (6Z,9Z,12Z,15Z,18Z)-3-Oxotetracosapentaenoyl-CoA. (3R,6Z,9Z,12Z,15Z,18Z)-3-Hydroxytetracosapentaenoyl-CoA + NAD+ <=> (6Z,9Z,12Z,15Z,18Z)-3-Oxotetracosapentaenoyl-CoA + NADH + H+ (R07952, EC 1.1.1.-). Catalysed by (3R)-3-hydroxyacyl-CoA dehydrogenase / 3a,7a,12a-trihydroxy-5b-cholest-24-enoyl-CoA hydratase / enoyl-CoA hydratase 2: Mfe2.
8. (6Z,9Z,12Z,15Z,18Z)-3-Oxotetracosapentaenoyl-CoA => (4Z,7Z,10Z,13Z,16Z)-Docosapentaenoyl-CoA. (4Z,7Z,10Z,13Z,16Z)-Docosapentaenoyl-CoA + Acetyl-CoA <=> CoA + (6Z,9Z,12Z,15Z,18Z)-3-Oxotetracosapentaenoyl-CoA (R07953, EC 2.3.1.176). Catalysed by sterol carrier protein 2: ScpX.

Further reactions:
- Palmitoyl-CoA => 3-Oxostearoyl-CoA + CO2 + CoA. Malonyl-CoA + Palmitoyl-CoA <=> 3-Oxostearoyl-CoA + CoA + CO2 (R07758, EC 2.3.1.199). Catalysed by elongation of very long chain fatty acids protein 6: Baldspot (127291572).
- 3-Oxostearoyl-CoA + NADPH + H+ => NADP+ + 3-Hydroxyoctadecanoyl-CoA. 3-Oxostearoyl-CoA + NADPH + H+ <=> 3-Hydroxyoctadecanoyl-CoA + NADP+ (R07759, EC 1.1.1.330). Catalysed by 17beta-estradiol 17-dehydrogenase / very-long-chain 3-oxoacyl-CoA reductase: spidey (127281527).
- 3-Hydroxyoctadecanoyl-CoA => (2E)-Octadecenoyl-CoA. 3-Hydroxyoctadecanoyl-CoA <=> (2E)-Octadecenoyl-CoA + H2O (R07760, EC 4.2.1.134). Catalysed by very-long-chain (3R)-3-hydroxyacyl-CoA dehydratase: Hacd1 (127280864).
- NADPH + H+ + (2E)-Octadecenoyl-CoA => Stearoyl-CoA. (2E)-Octadecenoyl-CoA + NADPH + H+ <=> Stearoyl-CoA + NADP+ (R07761, EC 1.3.1.93). Catalysed by very-long-chain enoyl-CoA reductase: Sc2 (127277280).

Other genes on the map:
- 127277173: elongation of very long chain fatty acids protein 1 [K10247; EC 2.3.1.199]
- 127282047: elongation of very long chain fatty acids protein 4-like [K10249; EC 2.3.1.199]

Modules complete in this genome:
- Fatty acid elongation in endoplasmic reticulum (M00415)
- beta-Oxidation, peroxisome, VLCFA (M00861)
